# Phenylalanine, tyrosine and tryptophan biosynthesis - Mycolicibacterium vaccae
KEGG pathway mvq00400
Organism: Mycolicibacterium vaccae (Prokaryotes > Bacteria > Actinomycetota > Mycolicibacterium)
Genes are placed on KEGG's reference pathway by orthology. The organism may not use every step.
Class: Metabolism > Amino acid metabolism

Shikimate pathway, phosphoenolpyruvate + erythrose-4P => chorismate (module M00022, complete in this genome)
1. Phosphoenolpyruvate + D-Erythrose 4-phosphate => 2-Dehydro-3-deoxy-D-arabino-heptonate 7-phosphate. Phosphoenolpyruvate + D-Erythrose 4-phosphate + H2O <=> 2-Dehydro-3-deoxy-D-arabino-heptonate 7-phosphate + Orthophosphate (R01826, EC 2.5.1.54). Catalysed by 3-deoxy-7-phosphoheptulonate synthase: MYVA_1253, MYVA_3487.
2. 2-Dehydro-3-deoxy-D-arabino-heptonate 7-phosphate => 3-Dehydroquinate. 2-Dehydro-3-deoxy-D-arabino-heptonate 7-phosphate <=> 3-Dehydroquinate + Orthophosphate (R03083, EC 4.2.3.4). Catalysed by 3-dehydroquinate synthase: aroB (MYVA_2553).
3. 3-Dehydroquinate <=> 3-Dehydroshikimate. 3-Dehydroquinate <=> 3-Dehydroshikimate + H2O (R03084, EC 4.2.1.10). Catalysed by 3-dehydroquinate dehydratase II: aroQ (MYVA_1535).
4. 3-Dehydroshikimate <=> Shikimate. Shikimate + NADP+ <=> 3-Dehydroshikimate + NADPH + H+ (R02413, EC 1.1.1.25). Catalysed by shikimate dehydrogenase: MYVA_4639.
5. Shikimate => Shikimate 3-phosphate. ATP + Shikimate <=> ADP + Shikimate 3-phosphate (R02412, EC 2.7.1.71). Catalysed by shikimate kinase: aroK1 (MYVA_2552).
6. Shikimate 3-phosphate <=> 5-O-(1-Carboxyvinyl)-3-phosphoshikimate. Phosphoenolpyruvate + Shikimate 3-phosphate <=> Orthophosphate + 5-O-(1-Carboxyvinyl)-3-phosphoshikimate (R03460, EC 2.5.1.19). Catalysed by 3-phosphoshikimate 1-carboxyvinyltransferase: aroA1 (MYVA_1512), aroA2 (MYVA_5928).
7. 5-O-(1-Carboxyvinyl)-3-phosphoshikimate => Chorismate. 5-O-(1-Carboxyvinyl)-3-phosphoshikimate <=> Chorismate + Orthophosphate (R01714, EC 4.2.3.5). Catalysed by chorismate synthase: aroC (MYVA_2551).

Tryptophan biosynthesis, chorismate => tryptophan (module M00023, partly present)
1. Chorismate => Anthranilate. Chorismate + Ammonia <=> Anthranilate + Pyruvate + H2O (R00985, EC 4.1.3.27). Catalysed by anthranilate synthase component I: trpE (MYVA_2706). Alternatively: Chorismate + L-Glutamine <=> Anthranilate + Pyruvate + L-Glutamate (R00986, EC 4.1.3.27). Catalysed by anthranilate synthase component I: trpE.
2. Anthranilate <=> N-(5-Phospho-D-ribosyl)anthranilate. Reaction R01073. No gene is listed for this step.
3. N-(5-Phospho-D-ribosyl)anthranilate <=> 1-(2-Carboxyphenylamino)-1-deoxy-D-ribulose 5-phosphate (R03509, EC 5.3.1.24). Catalysed by phosphoribosyl isomerase A: hisA (MYVA_2700).
4. 1-(2-Carboxyphenylamino)-1-deoxy-D-ribulose 5-phosphate <=> Indoleglycerol phosphate. 1-(2-Carboxyphenylamino)-1-deoxy-D-ribulose 5-phosphate <=> Indoleglycerol phosphate + CO2 + H2O (R03508, EC 4.1.1.48). Catalysed by indole-3-glycerol phosphate synthase: trpC (MYVA_2708).
5. Indoleglycerol phosphate <=> L-Tryptophan. L-Serine + Indoleglycerol phosphate <=> L-Tryptophan + D-Glyceraldehyde 3-phosphate + H2O (R02722, EC 4.2.1.20). Catalysed by tryptophan synthase alpha chain: trpA (MYVA_2710); tryptophan synthase beta chain: trpB (MYVA_2709); tryptophan synthase beta chain: MYVA_3209.

Phenylalanine biosynthesis, chorismate => phenylpyruvate => phenylalanine (module M00024, partly present)
1. Chorismate <=> Prephenate (R01715, EC 5.4.99.5). Catalysed by chorismate mutase: MYVA_4923, MYVA_4709.
2. Prephenate => Phenylpyruvate. Prephenate <=> Phenylpyruvate + H2O + CO2 (R01373, EC 4.2.1.51). Catalysed by prephenate dehydratase: MYVA_5590.
3. Phenylpyruvate <=> L-Phenylalanine. L-Phenylalanine + 2-Oxoglutarate <=> Phenylpyruvate + L-Glutamate (R00694, EC 2.6.1.9). Catalysed by histidinol-phosphate aminotransferase: hisC1 (MYVA_2697), hisC (MYVA_5538).

Tyrosine biosynthesis, chorismate => HPP => tyrosine (module M00025, partly present)
1. Chorismate <=> Prephenate. Reaction R01715 (MYVA_4923, MYVA_4709), as in step 1 of module M00024.
2. Prephenate <=> 3-(4-Hydroxyphenyl)pyruvate. Prephenate + NAD+ <=> 3-(4-Hydroxyphenyl)pyruvate + CO2 + NADH + H+ (R01728, EC 1.3.1.12). Catalysed by prephenate dehydrogenase: MYVA_5515.
3. 3-(4-Hydroxyphenyl)pyruvate <=> L-Tyrosine. L-Tyrosine + 2-Oxoglutarate <=> 3-(4-Hydroxyphenyl)pyruvate + L-Glutamate (R00734, EC 2.6.1.9). Catalysed by histidinol-phosphate aminotransferase: hisC1, hisC.

Further reactions
  L-Arogenate => L-Phenylalanine. L-Arogenate <=> L-Phenylalanine + H2O + CO2 (R00691, EC 4.2.1.51). Catalysed by prephenate dehydratase: MYVA_5590.
  3-Dehydroshikimate => 3,4-Dihydroxybenzoate. 3-Dehydroshikimate <=> 3,4-Dihydroxybenzoate + H2O (R01627, EC 4.2.1.118). Catalysed by 3-dehydroshikimate dehydratase: MYVA_1534.
  Shikimate <=> 3-Dehydroshikimate. Shikimate + NAD+ <=> 3-Dehydroshikimate + NADH + H+ (R06847, EC 1.1.1.24). Catalysed by quinate/shikimate dehydrogenase (NAD+): aroE1 (MYVA_1532).
  Indoleglycerol phosphate <=> Indole. Indoleglycerol phosphate <=> Indole + D-Glyceraldehyde 3-phosphate (R02340, EC 4.2.1.20). Catalysed by tryptophan synthase alpha chain: trpA; tryptophan synthase beta chain: trpB; tryptophan synthase beta chain: MYVA_3209.
  Indole => L-Tryptophan. L-Serine + Indole <=> L-Tryptophan + H2O (R00674, EC 4.2.1.20). Catalysed by tryptophan synthase alpha chain: trpA; tryptophan synthase beta chain: trpB; tryptophan synthase beta chain: MYVA_3209.
  Quinate <=> 3-Dehydroquinate. Quinate + NAD+ <=> 3-Dehydroquinate + NADH + H+ (R01872, EC 1.1.1.24). Catalysed by quinate/shikimate dehydrogenase (NAD+): aroE1.

Modules complete in this genome
  Shikimate pathway, phosphoenolpyruvate + erythrose-4P => chorismate (M00022)
